Protoporphyrin-IX biosynthesis in Casuarius casuarius

Class: Porphyrin-containing compound metabolism. Proteins placed by automatic annotation (unreviewed entries).

Sub-pathway: 5-aminolevulinate from glycine
Step 1 of 1: 5-aminolevulinate synthase (EC 2.3.1.37). Genes: Alas1 (CASCAS_R12712, A0A7K8NR75)
  succinyl-CoA + glycine + H(+) = 5-aminolevulinate + CO2 + CoA [RHEA:12921]

Sub-pathway: coproporphyrinogen-III from 5-aminolevulinate
Step 1 of 4: porphobilinogen synthase (EC 4.2.1.24). Genes: Alad (CASCAS_R07497, A0A7K8MZK3)
  2 5-aminolevulinate = porphobilinogen + 2 H2O + H(+) [RHEA:24064]
Step 2 of 4: hydroxymethylbilane synthase (EC 2.5.1.61). Genes: Hmbs (CASCAS_R09796, A0A7K8NU16)
  4 porphobilinogen + H2O = hydroxymethylbilane + 4 NH4(+) [RHEA:13185]
Step 3 of 4: uroporphyrinogen-III synthase (EC 4.2.1.75). Genes: Uros (CASCAS_R09651, A0A7K8NG53)
  hydroxymethylbilane = uroporphyrinogen III + H2O [RHEA:18965]
Step 4 of 4: uroporphyrinogen decarboxylase (EC 4.1.1.37). Genes: Urod (CASCAS_R01773, A0A7K8MWB1)
  uroporphyrinogen III + 4 H(+) = coproporphyrinogen III + 4 CO2 [RHEA:19865]
  uroporphyrinogen I + 4 H(+) = coproporphyrinogen I + 4 CO2 [RHEA:31239]

Sub-pathway: protoporphyrin-IX from protoporphyrinogen-IX
Step 1 of 1: protoporphyrinogen oxidase (EC 1.3.3.4). Genes: Ppox (CASCAS_R14606, A0A7K8NUX2)
  protoporphyrinogen IX + 3 O2 = protoporphyrin IX + 3 H2O2 [RHEA:25576]
